Coenzyme metabolism > iron-sulfur cluster assembly machinery > mitochondrial ISC system > assembly phase
Solanum tuberosum, MapMan bin assignment (PLAZA 5.0)

Identifier: 7.11.2.1
Parent bin: Coenzyme metabolism > iron-sulfur cluster assembly machinery > mitochondrial ISC system
Child terms with annotated genes: Coenzyme metabolism > iron-sulfur cluster assembly machinery > mitochondrial ISC system > assembly phase > cysteine desulfurase (NFS1) (1); Coenzyme metabolism > iron-sulfur cluster assembly machinery > mitochondrial ISC system > assembly phase > scaffold protein (ISU) (3); Coenzyme metabolism > iron-sulfur cluster assembly machinery > mitochondrial ISC system > assembly phase > frataxin (1); Coenzyme metabolism > iron-sulfur cluster assembly machinery > mitochondrial ISC system > assembly phase > assembly factor (ISD11) (1); Coenzyme metabolism > iron-sulfur cluster assembly machinery > mitochondrial ISC system > assembly phase > adrenodoxin (2); Coenzyme metabolism > iron-sulfur cluster assembly machinery > mitochondrial ISC system > assembly phase > adrenodoxin oxidoreductase (1)

Coenzyme metabolism > iron-sulfur cluster assembly machinery > mitochondrial ISC system > assembly phase > cysteine desulfurase (NFS1) (1):
LOC102582116

Coenzyme metabolism > iron-sulfur cluster assembly machinery > mitochondrial ISC system > assembly phase > scaffold protein (ISU) (3):
- LOC102578567 (iron-sulfur cluster assembly scaffold protein IscU-like)
- LOC102588437 (iron-sulfur cluster assembly protein 1-like)
- PGSC0003DMG400030721

Coenzyme metabolism > iron-sulfur cluster assembly machinery > mitochondrial ISC system > assembly phase > frataxin (1):
LOC102599759

Coenzyme metabolism > iron-sulfur cluster assembly machinery > mitochondrial ISC system > assembly phase > assembly factor (ISD11) (1):
LOC102602025

Coenzyme metabolism > iron-sulfur cluster assembly machinery > mitochondrial ISC system > assembly phase > adrenodoxin (2):
LOC102598716, LOC102602069

Coenzyme metabolism > iron-sulfur cluster assembly machinery > mitochondrial ISC system > assembly phase > adrenodoxin oxidoreductase (1):
LOC102598661
